L-methionine biosynthesis via salvage pathway in Acidianus hospitalis W1

Class: Amino-acid biosynthesis. Proteins placed by automatic annotation (unreviewed entries).

Sub-pathway: S-methyl-5-thio-alpha-D-ribose 1-phosphate from S-methyl-5'-thioadenosine (phosphorylase route)
Step 1 of 1: S-methyl-5'-thioadenosine phosphorylase (EC 2.4.2.28). Genes: mtnP (Ahos_2143, F4B8Z1)
  S-methyl-5'-thioadenosine + phosphate = 5-(methylsulfanyl)-alpha-D-ribose 1-phosphate + adenine [RHEA:11852]
